Gut microbiome atlas model msp_0191: Nicotinate and nicotinamide metabolism
Organism: unclassified Butyricimonas (metagenomic species pangenome msp_0191)
16 reactions.
The model file names no subsystems; reactions are grouped by the subsystem or pathway that their identifiers have in BiGG, VMH, KEGG or MetaCyc, so a group may be only a fragment of its pathway.

1. NAD+ phosphohydrolase, EC 3.6.1.22, 3.6.1.9
   H2O + NAD => AMP + Nicotinamide ribonucleotide  (cytosol)

2. ATP:nicotinamide-nucleotide adenylyltransferase, EC 2.7.7.1, 2.7.7.18
   ATP + Nicotinamide ribonucleotide <=> NAD + PPi  (cytosol)

3. Nicotinamide-D-ribonucleotide amidohydrolase, EC 3.5.1.42
   H2O + Nicotinamide ribonucleotide => NH3 + Nicotinate ribonucleotide  (cytosol)

4. Nicotinate D-ribonucleotide:pyrophosphate phosphoribosyltransferase, EC 2.4.2.11
   PPi + Nicotinate ribonucleotide <=> H+ + PRPP + Niacin  (cytosol)

5. Nicotinate-nucleotide:pyrophosphate phosphoribosyltransferase, EC 2.4.2.19
   CO2 + PPi + Nicotinate ribonucleotide <=> 2 H+ + PRPP + Quinolinate  (cytosol)

6. Nicotinate D-ribonucleoside:orthophosphate ribosyltransferase, EC 2.4.2.1
   Phosphate + Nicotinate D-ribonucleoside <=> Niacin + Ribose 1-phosphate  (cytosol)

7. N-Ribosylnicotinamide:orthophosphate ribosyltransferase, EC 2.4.2.1
   Phosphate + N-Ribosylnicotinamide <=> Nicotinamide + Ribose 1-phosphate  (cytosol)

8. Nicotinamide amidohydrolase, EC 3.5.1.19
   H2O + Nicotinamide => NH3 + Niacin  (cytosol)

9. ATP:nicotinamide-nucleotide adenylyltransferase, EC 2.7.7.1, 2.7.7.18
   ATP + Nicotinate ribonucleotide <=> PPi + Deamido-NAD  (cytosol)

10. Deamido-NAD+:L-glutamine amido-ligase (AMP-forming), EC 6.3.5.1
   H2O + ATP + L-Glutamine + Deamido-NAD => NAD + PPi + AMP + L-Glutamate  (cytosol)

11. Deamino-NAD+ nucleotidohydrolase, EC 3.6.1.9, 3.6.1.22
   H2O + Deamido-NAD => AMP + Nicotinate ribonucleotide  (cytosol)

12. Nicotinate D-ribonucleotide phosphohydrolase, EC 3.1.3.5
   H2O + Nicotinate ribonucleotide => Phosphate + H+ + Nicotinate D-ribonucleoside  (cytosol)

13. Nicotinamide ribonucleotide phosphohydrolase, EC 3.1.3.5
   H2O + Nicotinamide ribonucleotide => Phosphate + H+ + N-Ribosylnicotinamide  (cytosol)

14. ATP:NAD+ 2'-phosphotransferase, EC 2.7.1.23
   ATP + NAD => NADP + ADP  (cytosol)

15. L-aspartate oxidase, EC 1.4.3.16
   O2 + L-Aspartate => H2O2 + H+ + Iminoaspartate  (cytosol)

16. quinolinate synthase, EC 2.5.1.72
   Glycerone-phosphate + Iminoaspartate => 2 H2O + Phosphate + H+ + Quinolinate  (cytosol)